Serine biosynthesis in Ornithinimicrobium avium AMA3305

Genome GCF_003351765.1 (Actinomycetota); 4 of 4 orthologous groups present.

- SerA, Phosphoglycerate dehydrogenase (COG0111; EC 1.1.1.95): DV701_RS01040 (WP_114926716.1, 396 aa), DV701_RS07995 (WP_114927842.1, 313 aa), DV701_RS10770 (WP_114928305.1, 326 aa)
  (2R)-3-phosphoglycerate + NAD(+) = 3-phosphooxypyruvate + NADH + H(+)
- SerC, Phosphoserine aminotransferase (COG1932; EC 2.6.1.52): DV701_RS01045 (WP_114926717.1, 359 aa)
  (1) O-phospho-L-serine + 2-oxoglutarate = 3-phosphooxypyruvate + L-glutamate. (2) 4-(phosphooxy)-L-threonine + 2-oxoglutarate = (R)-3-hydroxy-2-oxo-4-phosphooxybutanoate + L-glutamate
- SerB, Phosphoserine phosphatase (COG0560; EC 3.1.3.3): DV701_RS00635 (WP_114926652.1, 292 aa)
  (1) O-phospho-L-serine + H2O = L-serine + phosphate. (2) O-phospho-D-serine + H2O = D-serine + phosphate
- GlyA, Glycine/serine hydroxymethyltransferase (COG0112; EC 2.1.2.1): DV701_RS04060 (WP_114927176.1, 431 aa), DV701_RS08320 (WP_114927899.1, 433 aa)
  (6R)-5,10-methylene-5,6,7,8-tetrahydrofolate + glycine + H2O = (6S)-5,6,7,8-tetrahydrofolate + L-serine
